# Galactose metabolism - Pediculus humanus corporis (human body louse)
KEGG pathway phu00052
Organism: Pediculus humanus corporis (human body louse) (Eukaryotes > Animals > Insects > other Insecta)
The steps and any description are KEGG's general ones. This genome's genes are matched to them by orthology.
Class: Metabolism > Carbohydrate metabolism

Galactose degradation, Leloir pathway, galactose => alpha-D-glucose-1P (module M00632, complete in this genome)
1. D-Galactose <=> alpha-D-Galactose (R10619, EC 5.1.3.3). Catalysed by aldose 1-epimerase: Phum_PHUM441160, Phum_PHUM366120.
2. alpha-D-Galactose => alpha-D-Galactose 1-phosphate. ATP + alpha-D-Galactose <=> ADP + alpha-D-Galactose 1-phosphate (R01092, EC 2.7.1.6). Catalysed by galactokinase: Phum_PHUM349850.
3. alpha-D-Galactose 1-phosphate + UDP-glucose <=> UDP-alpha-D-galactose + D-Glucose 1-phosphate. UDP-glucose + alpha-D-Galactose 1-phosphate <=> D-Glucose 1-phosphate + UDP-alpha-D-galactose (R00955, EC 2.7.7.12). Catalysed by UDPglucose--hexose-1-phosphate uridylyltransferase: Phum_PHUM297880.
4. UDP-alpha-D-galactose <=> UDP-glucose. UDP-glucose <=> UDP-alpha-D-galactose (R00291, EC 5.1.3.2). Catalysed by UDP-glucose 4-epimerase: Phum_PHUM433210, Phum_PHUM414710.

Further reactions
  D-Galactose <=> Galactitol. D-Galactose + NADH + H+ <=> Galactitol + NAD+ (R01093, EC 1.1.1.21). Catalysed by aldehyde reductase: Phum_PHUM282300, Phum_PHUM335220.
  D-Tagatose 6-phosphate <=> D-Tagatose 1,6-bisphosphate. D-Tagatose 6-phosphate + ATP <=> D-Tagatose 1,6-bisphosphate + ADP (R03236, EC 2.7.1.11). Catalysed by 6-phosphofructokinase 1: Phum_PHUM615880.
  D-Tagatose 6-phosphate <=> D-Tagatose 1,6-bisphosphate. CTP + D-Tagatose 6-phosphate <=> CDP + D-Tagatose 1,6-bisphosphate (R03237, EC 2.7.1.11). Catalysed by 6-phosphofructokinase 1: Phum_PHUM615880.
  D-Tagatose 6-phosphate <=> D-Tagatose 1,6-bisphosphate. UTP + D-Tagatose 6-phosphate <=> UDP + D-Tagatose 1,6-bisphosphate (R03238, EC 2.7.1.11). Catalysed by 6-phosphofructokinase 1: Phum_PHUM615880.
  D-Tagatose 6-phosphate <=> D-Tagatose 1,6-bisphosphate. ITP + D-Tagatose 6-phosphate <=> IDP + D-Tagatose 1,6-bisphosphate (R03239, EC 2.7.1.11). Catalysed by 6-phosphofructokinase 1: Phum_PHUM615880.
  D-Galactose <=> Galactitol. D-Galactose + NADPH + H+ <=> Galactitol + NADP+ (R01095, EC 1.1.1.21). Catalysed by aldehyde reductase: Phum_PHUM282300, Phum_PHUM335220.
  Lactose => alpha-D-Glucose + D-Galactose. Lactose + H2O <=> alpha-D-Glucose + D-Galactose (R01678, EC 3.2.1.23). Catalysed by beta-galactosidase: Phum_PHUM050920.
  alpha-D-Glucose <=> alpha-D-Glucose 6-phosphate. ATP + alpha-D-Glucose <=> ADP + alpha-D-Glucose 6-phosphate (R01786, EC 2.7.1.1). Catalysed by hexokinase: Phum_PHUM419880, Phum_PHUM617490, Phum_PHUM424370.
  Sucrose => D-Glucose + D-Fructose. Sucrose + H2O <=> D-Fructose + D-Glucose (R00801, EC 3.2.1.20). Catalysed by lysosomal alpha-glucosidase: Phum_PHUM022260, Phum_PHUM020230.
  D-Glucose 1-phosphate <=> UDP-glucose. UTP + D-Glucose 1-phosphate <=> Diphosphate + UDP-glucose (R00289, EC 2.7.7.9). Catalysed by UTP--glucose-1-phosphate uridylyltransferase: Phum_PHUM356520.
  D-Glucose 1-phosphate <=> alpha-D-Glucose 6-phosphate (R00959, EC 5.4.2.2). Catalysed by phosphoglucomutase: Phum_PHUM157010; phosphoglucomutase / phosphopentomutase: Phum_PHUM401840.

Modules complete in this genome
  Galactose degradation, Leloir pathway, galactose => alpha-D-glucose-1P (M00632)
  UDP-Gal biosynthesis, Gal => UDP-Gal (M00554)
